A KEGG organism pathway
Organism: Natrialba magadii (Prokaryotes > Archaea > Methanobacteriota > Natrialba)
Derived from the reference map by orthology, which does not show that the pathway is active here.

[Reactions]
3-Oxo-OPC8-CoA => OPC6-CoA. OPC6-CoA + Acetyl-CoA <=> CoA + 3-Oxo-OPC8-CoA (R07891, EC 2.3.1.16). Catalysed by acetyl-CoA acyltransferase: acaB7 (Nmag_2116), acaB3 (Nmag_2900), acaB2 (Nmag_3409).
3-Oxo-OPC6-CoA => OPC4-CoA. OPC4-CoA + Acetyl-CoA <=> CoA + 3-Oxo-OPC6-CoA (R07895, EC 2.3.1.16). Catalysed by acetyl-CoA acyltransferase: acaB7, acaB3, acaB2.
3-Oxo-OPC4-CoA => (+)-7-Isojasmonic acid CoA. (+)-7-Isojasmonic acid CoA + Acetyl-CoA <=> CoA + 3-Oxo-OPC4-CoA (R07899, EC 2.3.1.16). Catalysed by acetyl-CoA acyltransferase: acaB7, acaB3, acaB2.

Name of this pathway: alpha-Linolenic acid metabolism - Natrialba magadii
KEGG pathway nmg00592
Class: Metabolism > Lipid metabolism
